FAD biosynthesis in Halomonas heilongjiangensis

Class: Cofactor biosynthesis. Proteins placed by automatic annotation (unreviewed entries).

Sub-pathway: FAD from FMN
Step 1 of 1: FAD synthase (EC 2.7.7.2); riboflavin kinase (EC 2.7.1.26). Genes: C1H66_04440 (A0A2N7TRS8)
  FMN + ATP + H(+) = FAD + diphosphate [RHEA:17237]
  riboflavin + ATP = FMN + ADP + H(+) [RHEA:14357]
